# RNA processing > messenger ribonucleoparticle (mRNP) export > TREX/THO mRNP trafficking complex > regulatory mRNA export factor (ZC11A)

Organism: Helianthus annuus
Source: MapMan bin assignment (PLAZA 5.0)

Genes assigned to this bin (5):
- HanXRQChr16g0526491
- HanXRQChr12g0365801
- HanXRQChr09g0242351
- HanXRQChr17g0565571
- HanXRQChr08g0225031

Identifier: 16.10.1.6
Parent bin: RNA processing > messenger ribonucleoparticle (mRNP) export > TREX/THO mRNP trafficking complex
